Organism: Candidatus Protochlamydia naegleriophila KNic, genome GCF_001499655.1 (Chlamydiota); 11 of 14 orthologous groups of one pathway present.

- GlnS, Glutamyl-tRNA synthetase (COG0008; EC 6.1.1.17): PNK_RS01305 (WP_079992750.1, 502 aa)
  tRNA(Glu) + L-glutamate + ATP = L-glutamyl-tRNA(Glu) + AMP + diphosphate
- HemA, Glutamyl-tRNA reductase (COG0373; EC 1.2.1.70): PNK_RS01965 (WP_059059967.1, 340 aa)
  (S)-4-amino-5-oxopentanoate + tRNA(Glu) + NADP(+) = L-glutamyl-tRNA(Glu) + NADPH + H(+)
- HemL, Glutamate-1-semialdehyde aminotransferase (COG0001; EC 5.4.3.8): PNK_RS04335 (WP_059060533.1, 433 aa)
  (S)-4-amino-5-oxopentanoate = 5-aminolevulinate
- HemB, Delta-aminolevulinic acid dehydratase (porphobilinogen synthase) (COG0113; EC 4.2.1.24): PNK_RS00430 (WP_079992741.1, 347 aa)
  2 5-aminolevulinate = porphobilinogen + 2 H2O + H(+)
- HemC, Porphobilinogen deaminase (COG0181; EC 2.5.1.61): PNK_RS10160 (WP_059061867.1, 236 aa)
  4 porphobilinogen + H2O = hydroxymethylbilane + 4 NH4(+)
- HemD, Uroporphyrinogen-III synthase (COG1587; EC 4.2.1.75): PNK_RS10165 (WP_059061869.1, 215 aa)
  hydroxymethylbilane = uroporphyrinogen III + H2O
- HemE, Uroporphyrinogen-III decarboxylase (COG0407; EC 4.1.1.37): PNK_RS10225 (WP_173636866.1, 359 aa)
  uroporphyrinogen III + 4 H(+) = coproporphyrinogen III + 4 CO2
- HemF, Coproporphyrinogen III oxidase, oxygen-dependent (COG0408; EC 1.3.3.3): PNK_RS00225 (WP_059059536.1, 266 aa)
  coproporphyrinogen III + O2 + 2 H(+) = protoporphyrinogen IX + 2 CO2 + 2 H2O
- HemN, Coproporphyrinogen III oxidase, SAM-dependent (COG0635; EC 1.3.98.3): PNK_RS03865 (WP_059060414.1, 385 aa)
  coproporphyrinogen III + 2 S-adenosyl-L-methionine = protoporphyrinogen IX + 2 5'-deoxyadenosine + 2 L-methionine + 2 CO2
- HemY, Protoporphyrinogen IX oxidase (COG1232; EC 1.3.3.4): PNK_RS10220 (WP_059061886.1, 459 aa)
  protoporphyrinogen IX + 3 O2 = protoporphyrin IX + 3 H2O2
- HemH, Protoheme ferro-lyase (ferrochelatase) (COG0276; EC 4.99.1.1): PNK_RS05040 (WP_059060690.1, 352 aa)
Not found in this genome: FldA (COG0716), HemJ (COG1981), CysG2 (COG1648)

Pathway or system: Heme biosynthesis.
